One subsystem of AGORA2 Porphyromonas gingivalis TDC60, a genome-scale metabolic model of Porphyromonas gingivalis TDC60, version 2.01: 22 reactions and 14 genes.
Reactions are grouped by the subsystem they have in other AGORA2 strains.

reaction | equation | compartment | EC | gene rule | PMID
2-carboxybenzaldehyde dehydrogenase | H2O + NAD+ + o-Formylbenzoic acid <=> 2 H+ + NADH + Phthalate | cytoplasm | - | WP_013816328.1 or PGTDC60_RS07465 | -
2-Hydroxy-6-oxo-6-(2-carboxyphenyl)-hexa-2,4-dienoate hydrolase | 2-Hydroxy-6-oxo-6-(2-carboxyphenyl)-hexa-2,4-dienoate + H2O <=> H+ + 2-Oxopent-4-enoate + Phthalate | cytoplasm | - | PGTDC60_RS02155 | -
2-Hydroxy-6-oxo-(2-aminophenyl)-hexa-2,4-dienoate benzoylhydrolase | 2-Hydroxy-6-oxo-(2-aminophenyl)-hexa-2,4-dienoate + H2O <=> anthranilate + H+ + 2-Oxopent-4-enoate | cytoplasm | - | PGTDC60_RS02155 | -
2-Hydroxy-6-oxo-octa-2,4-dienoate acylhydrolase | 2-Hydroxy-6-oxo-octa-2,4-dienoate + H2O <=> H+ + 2-Oxopent-4-enoate + Propionate | cytoplasm | - | PGTDC60_RS02155 | -
Cyclohexylamine:oxygen oxidoreductase (deaminating) | Cyclohexylamine + H2O + O2 => Cyclohexanone + Hydrogen peroxide + Ammonium | cytoplasm | - | WP_013815617.1 or PGTDC60_RS03185 | -
Cyromazine hydrolase | Cyclopropylmelamine + H2O + H+ <=> N-Cyclopropylammeline + Ammonium | cytoplasm | - | PGTDC60_RS00515 | -
N-Cyclopropylammeline Hydrolase | N-Cyclopropylammeline + H2O + H+ <=> N-Cyclopropylammelide + Ammonium | cytoplasm | - | PGTDC60_RS00515 | -
N-Cyclopropylammelide Hydrolase | N-Cyclopropylammelide + H2O + H+ <=> Cyanuric acid + Cyclopropylamine | cytoplasm | - | PGTDC60_RS00515 | -
5-deoxy-5-fluorocytidine aminohydrolase | 5-Deoxy-5-fluorocytidine + H2O + H+ <=> 5-Deoxy-5-fluorouridine + Ammonium | cytoplasm | - | PGTDC60_RS04815 or WP_013816147.1 | -
formaldehyde:NAD+ oxidoreductase (mycothiol-formylating) | formaldehyde + Mycothiol + NAD+ <=> H+ + NADH + S-Formylmycothiol | cytoplasm | - | PGTDC60_RS07465 or WP_013816328.1 | -
5-fluorouridine monophosphate:diphosphate phospho-alpha-D-ribosyl-transferase | 5-Fluorouracil + H+ + 5-Phospho-alpha-D-ribose 1-diphosphate <=> 5-Fluorouridine monophosphate + Diphosphate | cytoplasm | - | WP_005875257.1 or WP_013816289.1 or PGTDC60_RS07255 | -
ATP:guanidinoethyyl-methyl-phosphate phosphotransferase | ATP + Guanidinoethyl methyl phosphate <=> ADP + H+ + N-Phosphoguanidinoethyl methyl phosphate | cytoplasm | - | PGTDC60_RS00625 | -
4-Hydroxymethylsalicylaldehyde: NAD+ Oxidoreductase | 2-Hydroxy-4-hydroxymethyl-benzaldehyde + H2O + NAD+ <=> 4-Hydroxymethylsalicylate + 2 H+ + NADH | cytoplasm | - | PGTDC60_RS07465 or WP_013816328.1 | -
1-Hydroxy-2-naphthaldehyde: NAD+ Oxidoreductase | 1-Hydroxy-2-naphthaldehyde + H2O + NAD+ <=> 1-Hydroxy-2-naphthoate + 2 H+ + NADH | cytoplasm | - | WP_013816328.1 or PGTDC60_RS07465 | -
4-Isopropenyl-2-oxy-cyclohexanecarboxyl-CoA Hydrolase | 4-Isopropenyl-2-ketocyclohexane-1-carboxyl-CoA + H2O <=> 3-Isopropenylpimelyl-CoA + H+ | cytoplasm | - | PGTDC60_RS02155 | -
ATP:5-methyldeoxycytidine-5-phosphate phosphotransferase | ATP + Deoxy-5-methylcytidylate <=> 5-Methyldeoxycytidine diphosphate + ADP | cytoplasm | - | WP_013815223.1 | -
3-Methylsalicylaldehyde: NAD+ Oxidoreductase | H2O + 2-Hydroxy-3-methylbenzaldehyde + NAD+ <=> 3-Methylsalicylate + 2 H+ + NADH | cytoplasm | - | WP_013816328.1 or PGTDC60_RS07465 | -
1-Naphthaldehyde: NAD+ Oxidoreductase | 1-Naphthaldehyde + H2O + NAD+ <=> alpha-Naphthoic acid + 2 H+ + NADH | cytoplasm | - | PGTDC60_RS07465 or WP_013816328.1 | -
2-Naphthaldehyde: NAD+ Oxidoreductase | 2-Naphthaldehyde + H2O + NAD+ <=> beta-Naphthoic acid + 2 H+ + NADH | cytoplasm | - | PGTDC60_RS07465 or WP_013816328.1 | -
6-oxocyclohex-1-ene-1-carbonyl-CoA hydrolase (decyclizing) | 6-Ketoxycyclohex-1-ene-1-carboxyl-CoA + 2 H2O <=> 3-Hydroxypimelyl-CoA + H+ | cytoplasm | - | PGTDC60_RS02155 | -
6-Oxo-2-hydroxy-7-(4-chlorophenyl)-3,8,8-trichloroocta-2E,4E,7E-trienoate hydrolase | 6-Oxo-2-hydroxy-7-(4-chlorophenyl)-3,8,8-trichloroocta-2E,4E,7E- trienoate + H2O <=> 2-(4-Chlorophenyl)-3,3-dichloropropenoate + H+ + 2-Hydroxy-3-chloropenta-2,4-dienoate | cytoplasm | - | PGTDC60_RS02155 | -
ATP:viomycin O-phosphotransferase | ATP + Viomycin <=> ADP + H+ + O-Phosphoviomycin | cytoplasm | - | WP_004585598.1 | -

Subsystem: Xenobiotics metabolism